Sulfur metabolism in Moellerella wisconsensis ATCC 35017
Subsystem of EMBL GEMs Moellerella wisconsensis ATCC 35017, a genome-scale metabolic model of Moellerella wisconsensis ATCC 35017. It holds 3 reactions and 3 genes.
The model file names no subsystems; reactions are grouped by the subsystem or pathway that their identifiers have in BiGG, VMH, KEGG or MetaCyc, so a group may be only a fragment of its pathway.

- Aminoacetaldehyde + H2O + NAD+ -> Glycine + 2 H+ + NADH in the cytosol. Aminoacetaldehyde oxidation, encoded by MNY66_RS03545.
- 2 Reduced glutathione + Thiosulfate <-> Oxidized glutathione + Hydrogen sulfide + Sulfite in the cytosol. Thiosulfate Reductase (EC 2.8.1.3), no gene assigned.
- 5 H+ + 3 NADPH + Sulfite -> 3 H2O + Hydrogen sulfide + 3 NADP+ in the cytosol. Sulfite reductase (NADPH2) (EC 1.8.1.2), encoded by WP_053906865.1 and WP_053906866.1.

Genes: MNY66_RS03545, WP_053906865.1, WP_053906866.1